Biotin biosynthesis in Cucurbita maxima

Class: Cofactor biosynthesis. Proteins placed by automatic annotation (unreviewed entries).

Other members. Genes: LOC111488652 (A0A6J1JVA1)
